# Cucsa.053540 targets

Organism: Cucumis sativus
Source: PlantRegMap
Method: promoter scan with the factor's binding motif, no further support

Genes with the motif in their promoter (95):
Cucsa.365250, Cucsa.090000, Cucsa.105960, Cucsa.076120, Cucsa.286340, Cucsa.358500, Cucsa.115560, Cucsa.088950, Cucsa.192310, Cucsa.194220, Cucsa.260150, Cucsa.300560, Cucsa.338130, Cucsa.237990, Cucsa.385930, Cucsa.205680, Cucsa.355610, Cucsa.118530, Cucsa.292550, Cucsa.340650, Cucsa.272180, Cucsa.031310, Cucsa.257920, Cucsa.127850, Cucsa.065540,
Cucsa.103200, Cucsa.395660, Cucsa.291740, Cucsa.218300, Cucsa.198650, Cucsa.383760, Cucsa.265810, Cucsa.189380, Cucsa.018360, Cucsa.175260, Cucsa.150150, Cucsa.237980, Cucsa.023240, Cucsa.101500, Cucsa.284610, Cucsa.278960, Cucsa.325790, Cucsa.232180, Cucsa.135360, Cucsa.101510, Cucsa.310460, Cucsa.047530, Cucsa.291680, Cucsa.239880, Cucsa.060060,
Cucsa.238460, Cucsa.228100, Cucsa.097430, Cucsa.085500, Cucsa.050070, Cucsa.020790, Cucsa.285320, Cucsa.395850, Cucsa.212800, Cucsa.342880, Cucsa.192710, Cucsa.126500, Cucsa.174760, Cucsa.302820, Cucsa.139130, Cucsa.273910, Cucsa.303730, Cucsa.057850, Cucsa.273890, Cucsa.088330, Cucsa.114680, Cucsa.248890, Cucsa.393840, Cucsa.240880, Cucsa.205320,
Cucsa.278980, Cucsa.327650, Cucsa.285620, Cucsa.063640, Cucsa.015950, Cucsa.312530, Cucsa.169610, Cucsa.313370, Cucsa.307030, Cucsa.252430, Cucsa.272190, Cucsa.237650, Cucsa.251340, Cucsa.393850, Cucsa.097440, Cucsa.104860, Cucsa.370530, Cucsa.212530, Cucsa.245770, Cucsa.001400
